One subsystem of Gut microbiome atlas model msp_1024, a genome-scale metabolic model of uncultured Selenomonadales bacterium RUG048 (metagenomic species pangenome msp_1024): 4 reactions.
The model file names no subsystems; reactions are grouped by the subsystem or pathway that their identifiers have in BiGG, VMH, KEGG or MetaCyc, so a group may be only a fragment of its pathway.

1. amygdalin beta-glucosidase, EC 3.2.1.117
   H2O + (R)-Amygdalin → D-Glucose + (R)-Prunasin  (cytosol)

2. (R)-Prunasin beta-D-glucohydrolase, EC 3.2.1.118
   H2O + (R)-Prunasin → D-Glucose + Mandelonitrile  (cytosol)

3. (5-Glutamyl)-peptide:amino-acid 5-glutamyltransferase, EC 2.3.2.2
   L-Glutamate + L-3-Cyanoalanine ⇌ H2O + gamma-Glutamyl-beta-cyanoalanine  (cytosol)

4. gamma-Glutamyl-beta-aminopropiononitrile amidohydrolase, EC 2.3.2.2
   L-Glutamate + 3-Aminopropiononitrile ⇌ H2O + gamma-Glutamyl-3-aminopropiononitrile  (cytosol)

Subsystem: Cyanoamino acid metabolism